Gluconeogenesis in Pseudomonas caspiana

Class: Carbohydrate biosynthesis. Proteins placed by automatic annotation (unreviewed entries).

Member: pyruvate, water dikinase (EC 2.7.9.2). Genes: AUC60_05350 (A0A1Y3P4R4)
  pyruvate + ATP + H2O = phosphoenolpyruvate + AMP + phosphate + 2 H(+) [RHEA:11364]
Member: glucose-6-phosphate isomerase (EC 5.3.1.9). Genes: pgi (AUC60_10330, A0A1Y3P213)
  alpha-D-glucose 6-phosphate = beta-D-fructose 6-phosphate [RHEA:11816]
Member: triose-phosphate isomerase (EC 5.3.1.1). Genes: tpiA (AUC60_10430, A0A1Y3P218)
  D-glyceraldehyde 3-phosphate = dihydroxyacetone phosphate [RHEA:18585]
Member: phosphoenolpyruvate carboxykinase (ATP) (EC 4.1.1.49). Genes: pckA (AUC60_20215, A0A1Y3NWR4)
  oxaloacetate + ATP = phosphoenolpyruvate + ADP + CO2 [RHEA:18617]
